Pectin degradation in Hymenobacter actinosclerus

Class: Glycan metabolism. Proteins placed by automatic annotation (unreviewed entries).

Sub-pathway: 2-dehydro-3-deoxy-D-gluconate from pectin
Step 1 of 5: pectinesterase (EC 3.1.1.11). Genes: SAMN04487998_2580 (A0A1I0GTS4), SAMN04487998_2581 (A0A1I0GVM4)
  [(1->4)-alpha-D-galacturonosyl methyl ester](n) + n H2O = [(1->4)-alpha-D-galacturonosyl](n) + n methanol + n H(+) [RHEA:22380]
Step 4 of 5: 5-dehydro-4-deoxy-D-glucuronate isomerase (EC 5.3.1.17). Genes: kduI (SAMN04487998_2126, A0A1I0F4U8)
  5-dehydro-4-deoxy-D-glucuronate = 3-deoxy-D-glycero-2,5-hexodiulosonate [RHEA:23896]
